Organism: Allium sativum
Source: MapMan bin assignment (PLAZA 5.0)

Ribonucleoprotein (3):
Asa2G02592, Asa7G03337, Asa7G07501

Ribonucleoprotein (1):
Asa7G01631

Ribonucleoprotein (4):
Asa4G02229 Asa8G00518 Asa2G00819 Asa5G04383

MapMan bin: RNA processing > organelle machinery > plastidial mRNA stabilisation
Identifier: 16.11.2
Parent bin: RNA processing > organelle machinery
Child terms with annotated genes: RNA processing > organelle machinery > plastidial mRNA stabilisation > ribonucleoprotein (CP29) (3); RNA processing > organelle machinery > plastidial mRNA stabilisation > ribonucleoprotein (CP33a) (1); RNA processing > organelle machinery > plastidial mRNA stabilisation > ribonucleoprotein (CP33b) (4)
